D-ribose degradation in Motilibacter peucedani

Class: Carbohydrate metabolism. Proteins placed by automatic annotation (unreviewed entries).

Sub-pathway: D-ribose 5-phosphate from beta-D-ribopyranose
Step 2 of 2: ribokinase (EC 2.7.1.15). Genes: rbsK (CLV35_2473, A0A420XP72)
  D-ribose + ATP = D-ribose 5-phosphate + ADP + H(+) [RHEA:13697]
